Tryptophan metabolism - Bartonella tribocorum BM1374166
KEGG pathway btx00380
Organism: Bartonella tribocorum BM1374166 (Prokaryotes > Bacteria > Alphaproteobacteria > Bartonella)
Genes are placed on KEGG's reference pathway by orthology. The organism may not use every step.
Class: Metabolism > Amino acid metabolism

Reactions
* Indole-3-acetaldehyde => Indole-3-acetate. Indole-3-acetaldehyde + NAD+ + H2O <=> Indole-3-acetate + NADH + H+ (R02678, EC 1.2.1.3). Catalysed by aldehyde dehydrogenase (NAD+): aldA (BM1374166_00535).
* 2-Oxoadipate => Glutaryl-CoA. 2-Oxoadipate + CoA + NAD+ <=> Glutaryl-CoA + CO2 + NADH + H+ (R01933, EC 1.2.1.-). Catalysed by dihydrolipoyl dehydrogenase: pdhD1 (BM1374166_00805), pdhD2 (BM1374166_02315); 2-oxoglutarate dehydrogenase E2 component (dihydrolipoamide succinyltransferase): sucB (BM1374166_02316).
* 5-Hydroxyindoleacetaldehyde => 5-Hydroxyindoleacetate. 5-Hydroxyindoleacetaldehyde + NAD+ + H2O <=> 5-Hydroxyindoleacetate + H+ + NADH (R04903, EC 1.2.1.3). Catalysed by aldehyde dehydrogenase (NAD+): aldA.
